Organism: Cyanidioschyzon merolae
Source: MapMan bin assignment (Mercator4 X4, Ensembl Plants 39)

Chromatin condensation (7):
- CYME_CMI207C (chromosome assembly complex Condensin II, subunit H2)
- CYME_CMQ236C (chromosome assembly complex Condensin II, subunit D3)
- CYME_CMS422C (chromosome assembly complex Condensin I, subunit G)
- CYME_CME029C (chromosome assembly complex Condensin, core subunit C)
- CYME_CMG189C (chromosome assembly complex Condensin, core subunit E)
- CYME_CMR484C (chromosome assembly complex Condensin I, subunit D2)
- CYME_CMF069C (chromosome assembly complex Condensin I, subunit H)

Chromosome segregation (4):
CMN305C, CYME_CMB012C, CYME_CMG078C, CYME_CMI101C

Metaphase to anaphase transition (8):
- CYME_CMC102C (anaphase-promoting complex subunit 2)
- CYME_CMF102C
- CYME_CML190C
- CYME_CMP181C (similar to ubiquitin conjugating enzyme E2)
- CYME_CMP321C (similar to anaphase-promoting complex subunit 10)
- CYME_CMQ242C
- CYME_CMR407C
- CYME_CMS386C (anaphase promoting complex subunit 11)

Sister chromatid separation (7):
- CYME_CMT193C (hypothetical protein)
- CYME_CMI192C (sister-chromatide cohesion complex Cohesin, subunit SMC1)
- CYME_CMD159C (similar to separin)
- CYME_CML311C (hypothetical protein)
- CYME_CMS347C (probable mitotic spindle assembly checkpoint protein MAD2)
- CYME_CMO331C (sister-chromatide cohesion complex Cohesin, subunit SA)
- CYME_CML027C (sister-chromatide cohesion complex Cohesin, subunit SMC3)

Meiotic recombination (10):
- CYME_CMI043C (hypothetical protein)
- CYME_CMB035C (probable double-strand break repair protein MRE11)
- CYME_CML313C (similar to ATP-dependent RNA helicase)
- CYME_CMJ052C (hypothetical protein)
- CYME_CMG028C (similar to meiotic nuclear division protein Mnd1)
- CYME_CMQ187C (DNA repair protein RAD50)
- CYME_CMN192C (mutS family DNA mismatch repair protein MSH5)
- CYME_CMP311C (TBP-1 interacting protein)
- CMN185C
- CYME_CMC123C (probable replication protein A)

MapMan bin: Cell cycle > mitosis and meiosis
Identifier: 13.3
Parent bin: Cell cycle
Child terms with annotated genes: Cell cycle > mitosis and meiosis > chromatin condensation (7); Cell cycle > mitosis and meiosis > chromosome segregation (4); Cell cycle > mitosis and meiosis > metaphase to anaphase transition (8); Cell cycle > mitosis and meiosis > sister chromatid separation (7); Cell cycle > mitosis and meiosis > meiotic recombination (10)
